Phenylalanine, tyrosine and tryptophan biosynthesis - Martes martes (European pine marten)
KEGG pathway mmaq00400
Organism: Martes martes (European pine marten)
Derived from the reference map by orthology, which does not show that the pathway is active here.
Only part of this genome's gene assignments is listed here.
Class: Metabolism > Amino acid metabolism

[Reactions]
- Phenylpyruvate <=> L-Phenylalanine. L-Phenylalanine + 2-Oxoglutarate <=> Phenylpyruvate + L-Glutamate (R00694, EC 2.6.1.1, 2.6.1.5). Catalysed by tyrosine aminotransferase: TAT (308358824); aspartate aminotransferase, mitochondrial: GOT2 (308358000).
- 3-(4-Hydroxyphenyl)pyruvate <=> L-Tyrosine. L-Tyrosine + 2-Oxoglutarate <=> 3-(4-Hydroxyphenyl)pyruvate + L-Glutamate (R00734, EC 2.6.1.1, 2.6.1.5). Catalysed by tyrosine aminotransferase: TAT; aspartate aminotransferase, mitochondrial: GOT2.
